Target: Trappc11
Organism: Mus musculus (translated from human by orthology)
Evidence: text mining, prediction, high-throughput screens or automatic expansion of pathway diagrams; not curated as such by hand
Identifier: B2RXC1
Protein name: Trafficking protein particle complex subunit 11

Text-mined or predicted regulation:
1. Transcription factors without a cited paper, each regulates transcription of Trappc11: Cebpa, Ctcf, E2f1, Egr1, Ets1, Fos, Foxa1, Hnf4a, Stat1 [PAZAR, DoRothEA confidence D]